RNA processing > ribonuclease activities > RNA-dependent RNase P complex > component RPP14/POP5
Pisum sativum, MapMan bin assignment (PLAZA 5.0)

Identifier: 16.6.3.5
Parent bin: RNA processing > ribonuclease activities > RNA-dependent RNase P complex

Genes assigned to this bin (2):
- Psat2g060440
- Psat2g148960
